Organism: Catalinimonas alkaloidigena. Proteins placed by automatic annotation (unreviewed entries).

Sub-pathway: (S)-malate from fumarate
Step 1 of 1: fumarate hydratase (EC 4.2.1.2). Genes: fumC (SAMN05421823_103371, A0A1G9E769)
  (S)-malate = fumarate + H2O [RHEA:12460]

Sub-pathway: isocitrate from oxaloacetate
Step 1 of 2: citrate synthase (unknown stereospecificity) (EC 2.3.3.16); citrate (Si)-synthase (EC 2.3.3.1). Genes: SAMN05421823_111163 (A0A1G9RI25)
  oxaloacetate + acetyl-CoA + H2O = citrate + CoA + H(+) [RHEA:16845]
Step 2 of 2: aconitate hydratase (EC 4.2.1.3). Genes: SAMN05421823_10350 (A0A1G9DAB0)
  citrate = D-threo-isocitrate [RHEA:10336]

Sub-pathway: succinate from succinyl-CoA (ligase route)
Step 1 of 1: succinate--CoA ligase (ADP-forming) (EC 6.2.1.5); succinate--CoA ligase (GDP-forming) (EC 6.2.1.4). Genes: sucC (SAMN05421823_10224, A0A1G8ZLG3), sucD (SAMN05421823_1098, A0A1G9NWR0)
  succinate + ATP + CoA = succinyl-CoA + ADP + phosphate [RHEA:17661]
  GTP + succinate + CoA = succinyl-CoA + GDP + phosphate [RHEA:22120]

Pathway: tricarboxylic acid cycle (carbohydrate metabolism) in Catalinimonas alkaloidigena.
